# A0A8I6AQ13
Organism: Rattus norvegicus (translated from human by orthology)
Evidence: text mining, prediction, high-throughput screens or automatic expansion of pathway diagrams; not curated as such by hand
Identifier: A0A8I6AQ13

Text-mined or predicted regulation:
Sp1 (Transcription factor Sp1) induces transcription of A0A8I6AQ13 [ExTRI; PMID 18811981]
Tp53 (Cellular tumor antigen p53) induces transcription of A0A8I6AQ13 [ExTRI, PAZAR, DoRothEA confidence D; PMID 18811981]
Transcription factors without a cited paper, each regulates transcription of A0A8I6AQ13: A0A8I5ZMQ8, Egr1, Foxa1 [PAZAR, DoRothEA confidence D]